Carbohydrate-Binding Module family CBM41

CAZy family.
Activities in Family: Modules of approx. 100 residues found in primarily in bacterial pullulanases. The N-terminal module from Thermotoga maritima Pul13 has been shown to bind to the α-glucans amylose, amylopectin, pullulan, and oligosaccharide fragments derived from these polysaccharides (Lammerts van Bueren et al. (2004) Biochemistry 43:15633-42) (PMID: 15581376).
Note: Formerly known as X28 modules.